MapMan bin: Nucleotide metabolism > deoxynucleotides > catabolism > deoxyguanidine triphosphatase (VEN4)
Species: Sequoiadendron giganteum
Database: MapMan bin assignment (PLAZA 5.0)
Identifier: 6.3.3.3
Parent bin: Nucleotide metabolism > deoxynucleotides > catabolism

Genes assigned to this bin (1):
- SEGI_37434
